Fatty acid degradation - Dehalobacter restrictus
KEGG pathway drs00071
Organism: Dehalobacter restrictus (Prokaryotes > Bacteria > Clostridia > Dehalobacter)
The steps and any description are KEGG's general ones. This genome's genes are matched to them by orthology.
Class: Metabolism > Lipid metabolism

[Reactions]
  Hexadecanoic acid <=> Palmitoyl-CoA. ATP + Hexadecanoic acid + CoA <=> AMP + Palmitoyl-CoA + Diphosphate (R01280, EC 6.2.1.3). Catalysed by long-chain-fatty-acid---CoA ligase: DEHRE_07615.
  Primary alcohol <=> Aldehyde. Primary alcohol + NAD+ <=> Aldehyde + NADH + H+ (R00623, EC 1.1.1.1). Catalysed by alcohol dehydrogenase: DEHRE_04700.
  Aldehyde <=> Fatty acid. Aldehyde + NAD+ + H2O <=> Fatty acid + NADH + H+ (R00631, EC 1.2.1.3). Catalysed by aldehyde dehydrogenase (NAD+): DEHRE_03895.

[Modules complete in this genome]
  beta-Oxidation, acyl-CoA synthesis (M00086)
